Organism: Pigmentiphaga kullae. Proteins placed by automatic annotation (unreviewed entries).

Sub-pathway: (S)-tetrahydrodipicolinate from L-aspartate
Step 1 of 4: aspartate kinase (EC 2.7.2.4). Genes: EV675_4286 (A0A4Q7NET0)
  L-aspartate + ATP = 4-phospho-L-aspartate + ADP [RHEA:23776]
Step 2 of 4: aspartate-semialdehyde dehydrogenase (EC 1.2.1.11). Genes: asd (EV675_2938, A0A4Q7NBP9)
  L-aspartate 4-semialdehyde + phosphate + NADP(+) = 4-phospho-L-aspartate + NADPH + H(+) [RHEA:24284]
Step 3 of 4: 4-hydroxy-tetrahydrodipicolinate synthase (EC 4.3.3.7). Genes: EV675_4951 (A0A4Q7N8J4), dapA (EV675_2892, A0A4Q7NBP8), dapA (EV675_4380, A0A4Q7NF24)
  L-aspartate 4-semialdehyde + pyruvate = (2S,4S)-4-hydroxy-2,3,4,5-tetrahydrodipicolinate + H2O + H(+) [RHEA:34171]
Step 4 of 4: 4-hydroxy-tetrahydrodipicolinate reductase (EC 1.17.1.8). Genes: dapB (EV675_5401, A0A4Q7N9Q6)
  (S)-2,3,4,5-tetrahydrodipicolinate + NAD(+) + H2O = (2S,4S)-4-hydroxy-2,3,4,5-tetrahydrodipicolinate + NADH + H(+) [RHEA:35323]
  (S)-2,3,4,5-tetrahydrodipicolinate + NADP(+) + H2O = (2S,4S)-4-hydroxy-2,3,4,5-tetrahydrodipicolinate + NADPH + H(+) [RHEA:35331]

Sub-pathway: LL-2,6-diaminopimelate from (S)-tetrahydrodipicolinate (succinylase route)
Step 1 of 3: 2,3,4,5-tetrahydropyridine-2,6-dicarboxylate N-succinyltransferase (EC 2.3.1.117). Genes: dapD (EV675_3034, A0A4V2F2X7)
  (S)-2,3,4,5-tetrahydrodipicolinate + succinyl-CoA + H2O = (S)-2-succinylamino-6-oxoheptanedioate + CoA [RHEA:17325]
Step 3 of 3: succinyl-diaminopimelate desuccinylase (EC 3.5.1.18). Genes: dapE (EV675_3033, A0A4Q7NC20)
  N-succinyl-(2S,6S)-2,6-diaminopimelate + H2O = (2S,6S)-2,6-diaminopimelate + succinate [RHEA:22608]

Sub-pathway: DL-2,6-diaminopimelate from LL-2,6-diaminopimelate
Step 1 of 1: diaminopimelate epimerase (EC 5.1.1.7). Genes: dapF (EV675_0431, A0A4Q7NHG0)
  (2S,6S)-2,6-diaminopimelate = meso-2,6-diaminopimelate [RHEA:15393]

Sub-pathway: L-lysine from DL-2,6-diaminopimelate
Step 1 of 1: diaminopimelate decarboxylase (EC 4.1.1.20). Genes: lysA (EV675_1725, A0A4Q7NKR4)
  meso-2,6-diaminopimelate + H(+) = L-lysine + CO2 [RHEA:15101]

Pathway: L-lysine biosynthesis via DAP pathway (amino-acid biosynthesis) in Pigmentiphaga kullae.
